A KEGG organism pathway
Organism: Oncorhynchus keta (chum salmon) (Eukaryotes > Animals > Fishes > other Teleostei)
Derived from the reference map by orthology, which does not show that the pathway is active here.

Interactions and regulation (reference wiring, genes placed by orthology):
* Key: -> activation, -| inhibition, => induced expression, =| repressed expression, --- binding, -+- dissociation, ..> indirect effect, -/- lost interaction, ... state change.
* calm2a group (calm2a, calml4b, calm3a, 118362686 [CALM], 118368145 [CALM], 118372298 [CALM], 118375367 [CALM], 118385131 [CALM], 118385965 [CALM], 118390348 [CALM], 118398506 [CALM], 118399833 [CALM], 118401343 [CALM], 127916947 [CALM], 127926201 [CALM]) --- myo3b/myo3a
* myo3b/myo3a --- actb1 group (actb1, 118378045 [ACTB_G1], 127906063 [ACTB_G1], 127920349 [ACTB_G1], 127922739 [ACTB_G1], 127930172 [ACTB_G1], 127930173 [ACTB_G1])
* gna11b group (gna11b, gng13a, 118358086 [GNAQ], 118387858 [GNAQ], 118391500 [GNAQ], 118392959 [GNAQ], 127924467 [GNG13], 127926477 [GNG13]) -> 118362179 [PLCB] group (118362179 [PLCB], 118368378 [PLCB], 118369074 [PLCB], 118377104 [PLCB], 118378260 [PLCB], 118386625 [PLCB], 118392239 [PLCB], 118397711 [PLCB], 127915537 [PLCB])
* 118362179 [PLCB] group -> Diacylglycerol; D-myo-Inositol 1,4,5-trisphosphate
* Diacylglycerol -> 118364978 [PRKCA]/118371476 [PRKCA]/127928727 [PRKCA]
* 118364978 [PRKCA]/118371476 [PRKCA]/127928727 [PRKCA] -> 118379845 [TRPC4]/118395726 [TRPC4]/118396851 [TRPC4] (phosphorylation)
* D-myo-Inositol 1,4,5-trisphosphate -> 118388347 [ITPR1] group (118388347 [ITPR1], 118388636 [ITPR1], 118400084 [ITPR1], 118400343 [ITPR1])
* Arachidonate -> 118379845 [TRPC4]/118395726 [TRPC4]/118396851 [TRPC4]
* Calcium cation -> 118364978 [PRKCA]/118371476 [PRKCA]/127928727 [PRKCA]
* Calcium cation --- calm2a group
* Calcium cation ..> 118379845 [TRPC4]/118395726 [TRPC4]/118396851 [TRPC4]

Genes:
* 118379134: beta-adrenergic receptor kinase 2 [K00910; EC 2.7.11.15]
* 118385686: LOW QUALITY PROTEIN: beta-adrenergic receptor kinase 2-like [K00910; EC 2.7.11.15]
* 118362686: calmodulin-1 [K02183]
* 118368145: calmodulin-1 [K02183]
* calm2a (118369563): calmodulin 2a (phosphorylase kinase, delta) [K02183]
* 118372298: calmodulin-like protein 4 [K02183]
* 118375367: calmodulin-1 [K02183]
* 118385131: calmodulin-1 isoform X1 [K02183]
* 118385965: calmodulin-1 [K02183]
* 118390348: calmodulin-1 [K02183]
* calml4b (118396100): calmodulin-like protein 4 [K02183]
* calm3a (118397128): calmodulin 3a (phosphorylase kinase, delta) [K02183]
* 118398506: calmodulin-1 isoform X1 [K02183]
* 118399833: calglandulin-like [K02183]
* 118401343: calmodulin-1 [K02183]
* 127916947: calmodulin-like protein 4 [K02183]
* 127926201: calmodulin-like protein 4 [K02183]
* 118364978: protein kinase C alpha type [K02677; EC 2.7.11.13]
* 118371476: protein kinase C alpha type isoform X1 [K02677; EC 2.7.11.13]
* 127928727: protein kinase C alpha type-like isoform X1 [K02677; EC 2.7.11.13]
* 118357440: calcium/calmodulin-dependent protein kinase type II delta chain-like isoform X2 [K04515; EC 2.7.11.17]
* 118368637: calcium/calmodulin-dependent protein kinase type II delta 1 chain isoform X1 [K04515; EC 2.7.11.17]
* 118369681: calcium/calmodulin-dependent protein kinase type II subunit gamma isoform X1 [K04515; EC 2.7.11.17]
* camk2b2 (118378091): calcium/calmodulin-dependent protein kinase type II subunit beta isoform X1 [K04515; EC 2.7.11.17]
* 118380890: calcium/calmodulin-dependent protein kinase type II delta chain-like isoform X1 [K04515; EC 2.7.11.17]
* 118381573: calcium/calmodulin-dependent protein kinase type II subunit gamma-like [K04515; EC 2.7.11.17]
* 118385596: calcium/calmodulin-dependent protein kinase type II subunit beta-like isoform X1 [K04515; EC 2.7.11.17]
* camk2a (118385740): calcium/calmodulin-dependent protein kinase type II subunit alpha isoform X1 [K04515; EC 2.7.11.17]
* 118389729: calcium/calmodulin-dependent protein kinase type II subunit alpha isoform X1 [K04515; EC 2.7.11.17]
* 118392692: calcium/calmodulin-dependent protein kinase type II delta 1 chain-like isoform X1 [K04515; EC 2.7.11.17]
* camk2b1 (118394110): calcium/calmodulin-dependent protein kinase (CaM kinase) II beta 1 isoform X1 [K04515; EC 2.7.11.17]
* 118400351: calcium/calmodulin-dependent protein kinase type II subunit gamma isoform X1 [K04515; EC 2.7.11.17]
* 127918252: calcium/calmodulin-dependent protein kinase type II subunit delta-like [K04515; EC 2.7.11.17]
* 127919662: calcium/calmodulin-dependent protein kinase type II delta 2 chain-like [K04515; EC 2.7.11.17]
* 127923261: calcium/calmodulin-dependent protein kinase type II subunit delta-like [K04515; EC 2.7.11.17]
* gng13a (127921216): guanine nucleotide-binding protein G(I)\/G(S)\/G(O) subunit gamma-13a [K04547]
* 127924467: guanine nucleotide-binding protein G(I)\/G(S)\/G(O) subunit gamma-13-like [K04547]
* 127926477: guanine nucleotide-binding protein G(I)\/G(S)\/G(O) subunit gamma-13-like [K04547]
* 118358086: guanine nucleotide-binding protein G(q) subunit alpha [K04634]
* gna11b (118371590): guanine nucleotide-binding protein subunit alpha-11b isoform X1 [K04634]
* 118387858: guanine nucleotide-binding protein G(q) subunit alpha-like isoform X1 [K04634]
* 118391500: guanine nucleotide-binding protein G(q) subunit alpha-like [K04634]
* 118392959: guanine nucleotide-binding protein G(q) subunit alpha-like [K04634]
* 118388347: inositol 1,4,5-trisphosphate receptor type 1-like isoform X1 [K04958]
* 118388636: inositol 1,4,5-trisphosphate receptor type 1 isoform X1 [K04958]
* 118400084: inositol 1,4,5-trisphosphate receptor type 1-like isoform X1 [K04958]
* 118400343: inositol 1,4,5-trisphosphate receptor type 1-like isoform X1 [K04958]
* 118379845: LOW QUALITY PROTEIN: short transient receptor potential channel 4-like [K04967]
* 118395726: short transient receptor potential channel 4-like [K04967]
* 118396851: short transient receptor potential channel 4-like [K04967]
* 118378045: actin, non-muscle 6.2-like [K05692]
* 127906063: actin, non-muscle 6.2-like [K05692]
* 127920349: actin, non-muscle 6.2 isoform X1 [K05692]
* 127922739: actin, cytoplasmic 1 [K05692]
* actb1 (127928265): actin, cytoplasmic 1 [K05692]
* 127930172: actin, non-muscle 6.2-like [K05692]
* 127930173: actin, non-muscle 6.2 [K05692]
* 118362179: 1-phosphatidylinositol 4,5-bisphosphate phosphodiesterase beta-1-like isoform X1 [K05858; EC 3.1.4.11]
* 118368378: 1-phosphatidylinositol 4,5-bisphosphate phosphodiesterase beta-2-like isoform X1 [K05858; EC 3.1.4.11]
* 118369074: 1-phosphatidylinositol 4,5-bisphosphate phosphodiesterase beta-1-like isoform X1 [K05858; EC 3.1.4.11]
* 118377104: 1-phosphatidylinositol 4,5-bisphosphate phosphodiesterase beta-4-like isoform X1 [K05858; EC 3.1.4.11]
* 118378260: 1-phosphatidylinositol 4,5-bisphosphate phosphodiesterase beta-1-like isoform X1 [K05858; EC 3.1.4.11]
* 118386625: 1-phosphatidylinositol 4,5-bisphosphate phosphodiesterase beta-1-like isoform X1 [K05858; EC 3.1.4.11]
* 118392239: 1-phosphatidylinositol 4,5-bisphosphate phosphodiesterase beta-3 isoform X1 [K05858; EC 3.1.4.11]
* 118397711: 1-phosphatidylinositol 4,5-bisphosphate phosphodiesterase beta-4-like isoform X1 [K05858; EC 3.1.4.11]
* 127915537: 1-phosphatidylinositol 4,5-bisphosphate phosphodiesterase beta-3-like [K05858; EC 3.1.4.11]
* myo3b (118367083): myosin-IIIb isoform X1 [K08834; EC 2.7.11.1]
* myo3a (118372289): myosin-IIIa isoform X1 [K08834; EC 2.7.11.1]
* 118360304: diacylglycerol lipase-alpha-like isoform X1 [K13806; EC 3.1.1.116]
* 118393986: diacylglycerol lipase-alpha-like isoform X1 [K13806; EC 3.1.1.116]
* 118397227: diacylglycerol lipase-beta-like isoform X1 [K13806; EC 3.1.1.116]
* 118403004: diacylglycerol lipase-beta-like isoform X1 [K13806; EC 3.1.1.116]
* 118387816: serine/threonine-protein phosphatase with EF-hands 2-like [K13807; EC 3.1.3.16]
* ppef2a (118393001): serine/threonine-protein phosphatase with EF-hands 2 isoform X1 [K13807; EC 3.1.3.16]
* 127916637: serine/threonine-protein phosphatase with EF-hands 1-like [K13807; EC 3.1.3.16]

Name of this pathway: Phototransduction - fly - Oncorhynchus keta (chum salmon)
KEGG pathway oke04745
Class: Organismal Systems > Sensory system

Phototransduction is the process that converts the signal of light (photons) into a change of membrane potential in photoreceptor cells. Drosophila visual signaling is initiated with the activation of rhodopsin by light. Rhodopsin is composed of a protein, opsin, covalently linked to a chromophore, 3-hydroxy-11-cis-retinal. Upon absorption of a light photon the chromophore is isomerized from the 11-cis to the all-trans configuration which induces a structural change that activates the opsin. This photoconversion activates heterotrimeric Gq protein via GTP-GDP exchange, releasing the G(alpha)q subunit. G(alpha)q activates PLC, generating InsP3 and DAG from PIP2. DAG may further release polyunsaturated fatty acids (PUFAs) via action of DAG lipase. This reaction leads to the opening of cation-selective channels (trp and trpl genes) and causes the depolarization of the photoreceptor cells. The transduction proteins rhodopsin, G(alpha)q, PLC, PKC, TRP, and TRPL are coordinated by a polymer of INAD scaffold proteins.
